A KEGG organism pathway
Organism: Rattus norvegicus (rat) (Eukaryotes > Animals > Mammals > Rodents)
Genes are placed on KEGG's reference pathway by orthology. The organism may not use every step.

Interactions and regulation (reference wiring, genes placed by orthology)
- L-Noradrenaline activates Adrb1 and Adrb2.
- Adrb1 activates Gnas.
- Gnas activates Adcy1 group (Adcy1, Adcy2, Adcy3, Adcy4, Adcy5, Adcy6, Adcy7, Adcy8, Adcy9).
- Adcy1 group activates Rapgef3/Rapgef4.
- Rapgef3/Rapgef4 activates Mapk13 group (Mapk13, Mapk12, Mapk11, Mapk14).
- Adrb2 activates Gnas and Gnai3/Gnai1/Gnai2.
- Gnai3/Gnai1/Gnai2 activates Mapk1/Mapk3 and Pik3cg/Pik3r5/Pik3r6.
- Pik3cg/Pik3r5/Pik3r6 activates Akt1/Akt2/Akt3.
- L-Adrenaline activates Adrb1 and Adrb2.
- Isoproterenol activates Adrb1 and Adrb2.
- Kcnk2 binds Popdc1/Popdc2/Popdc3.
- 3',5'-Cyclic AMP activates Prkaca/Prkacb and Popdc1/Popdc2/Popdc3.
- Prkaca/Prkacb activates Atp1a1 group (Atp1a1, Atp1a2, Atp1a3, Atp1a4, Atp1b2, Atp1b3, Atp1b1, Atp1b4, Fxyd2), Slc9a1, Kcnq1/Kcne1, Atp2b2 group (Atp2b2, Atp2b1, Atp2b3, Atp2b4), Slc8a2/Slc8a3/Slc8a1, Scn5a group (Scn5a, Scn7a, Scn1b, Scn4b), Cacna1c group (Cacna1c, Cacna1d, Cacna1f, Cacna1s, Cacnb1, Cacnb2, Cacnb3, Cacnb4, Cacna2d1, Cacna2d2, Cacna2d3, Cacna2d4, Cacng1, Cacng2, Cacng3, Cacng4, Cacng5, Cacng6, Cacng7, Cacng8), Ryr2, Tnni3, Pln, Ppp1r1a and Creb1 group (Creb1, Atf2, Atf4, Creb3, Creb3l4, Creb3l3, Creb3l1, Creb3l2, Creb5, Atf6b) by phosphorylation.
- Tnni3 binds Tpm1 group (Tpm1, Tpm2, Tpm3, Tpm4).
- Tpm1 group binds Actc1.
- Actc1 binds Myh6 group (Myh6, Myh7, Myl2, Myl3, Myl4).
- Pln binds Atp2a1/Atp2a3/Atp2a2.
- Ppp1r1a inhibits Ppp1ca/Ppp1cc/Ppp1cb.
- Ppp1ca/Ppp1cc/Ppp1cb activates Pln by dephosphorylation.
- Ppp2cal1 group (Ppp2cal1, Ppp2ca, Ppp2cb, Ppp2r1a, Ppp2r1b, Ppp2r2a, Ppp2r2c, Ppp2r2d, Ppp2r2b, Ppp2r3c, Ppp2r3a, Ppp2r3b, Ppp2r5e, Ppp2r5b, Ppp2r5a, Ppp2r5d, Ppp2r5c) inhibits Cacna1c group and Ryr2 by dephosphorylation.
- Calcium cation activates Calm1 group (Calm1, Calm3, Calml3, Calml5, Calm2, Calml4) and Ryr2.
- Calm1 group activates Camk2g group (Camk2g, Camk2b, Camk2d, Camk2a).
- Camk2g group activates Scn5a group, Cacna1c group and Ryr2 by phosphorylation.
- Ppp1ca/Ppp1cc/Ppp1cb inhibits Cacna1c group and Ryr2 by dephosphorylation.
- Calcium cation binds Tnnc1.
- Tnnc1 binds Tnnt2 and Tnni3.
- Tnnt2 binds Tnni3.
- Tnnt2 dissociates from Actc1.
- Ppp2cal1 group inhibits Ppp1r1a by dephosphorylation.
- Crem inhibits Bcl2 and Creb1 group.
- L-Noradrenaline activates Adra1a/Adra1b/Adra1d.
- Adra1a/Adra1b/Adra1d activates Gnaq.
- Gnaq activates Plcb1 group (Plcb1, Plcb4, Plcb3, Plcb2).
- Plcb1 group activates Diacylglycerol and D-myo-Inositol 1,4,5-trisphosphate.
- Diacylglycerol activates Prkca.
- Prkca activates Ppp1r1a by phosphorylation.
- Prkca activates Mapk1/Mapk3.
- Mapk1/Mapk3 activates Rps6ka5.
- Rps6ka5 activates Creb1 group by phosphorylation.
- L-Adrenaline activates Adra1a/Adra1b/Adra1d.
- Agt activates Agtr1a/Agtr1b/Agtr2.
- Agtr1a/Agtr1b/Agtr2 activates Gnaq.
- Ppp2cal1 group inhibits Tnni3 by dephosphorylation.
- Calcium cation activates Prkca.

Genes
- Ppp2cal1 (100362453): serine/threonine-protein phosphatase 2A catalytic subunit alpha isoform-like [K04382; EC 3.1.3.16]
- Cacna1f (114493): voltage-dependent L-type calcium channel subunit alpha-1F [K04853]
- Mapk1 (116590): mitogen-activated protein kinase 1 [K04371; EC 2.7.11.24]
- Cacnb2 (116600): voltage-dependent L-type calcium channel subunit beta-2 [K04863]
- Atp2a1 (116601): sarcoplasmic/endoplasmic reticulum calcium ATPase 1 [K05853; EC 7.2.2.10]
- Ppp2r2a (117104): serine/threonine-protein phosphatase 2A 55 kDa regulatory subunit B alpha isoform [K04354]
- Ppp2r2c (117256): serine/threonine-protein phosphatase 2A 55 kDa regulatory subunit B gamma isoform [K04354]
- Ppp2r1a (117281): serine/threonine-protein phosphatase 2A 65 kDa regulatory subunit A alpha isoform [K03456]
- Tpm3 (117557): tropomyosin alpha-3 chain isoform Tpm3.3cy [K09290]
- Slc8a2 (140447): sodium/calcium exchanger 2 precursor [K05849]
- Slc8a3 (140448): sodium/calcium exchanger 3 precursor [K05849]
- Cacng3 (140724): voltage-dependent calcium channel gamma-3 subunit [K04868]
- Cacng4 (140725): voltage-dependent calcium channel gamma-4 subunit [K04869]
- Cacng5 (140726): voltage-dependent calcium channel gamma-5 subunit [K04870]
- Cacng6 (140727): voltage-dependent calcium channel gamma-6 subunit [K04871]
- Cacng7 (140728): voltage-dependent calcium channel gamma-7 subunit [K04872]
- Cacng8 (140729): voltage-dependent calcium channel gamma-8 subunit [K04873]
- Kcnk2 (170899): potassium channel subfamily K member 2 isoform 2 [K04913]
- Camk2g (171140): calcium/calmodulin-dependent protein kinase type II subunit gamma [K04515; EC 2.7.11.17]
- Adra1b (24173): alpha-1B adrenergic receptor [K04136]
- Adrb2 (24176): beta-2 adrenergic receptor [K04142]
- Agt (24179): angiotensinogen precursor [K09821]
- Agtr1a (24180): type-1A angiotensin II receptor [K04166]
- Agtr2 (24182): type-2 angiotensin II receptor [K04167]
- Akt1 (24185): RAC-alpha serine/threonine-protein kinase [K04456; EC 2.7.11.1]
- Atp1a1 (24211): sodium/potassium-transporting ATPase subunit alpha-1 precursor [K01539; EC 7.2.2.13]
- Atp1a2 (24212): sodium/potassium-transporting ATPase subunit alpha-2 precursor [K01539; EC 7.2.2.13]
- Atp1a3 (24213): sodium/potassium-transporting ATPase subunit alpha-3 [K01539; EC 7.2.2.13]
- Atp1b2 (24214): sodium/potassium-transporting ATPase subunit beta-2 [K01540]
- Atp2b2 (24215): plasma membrane calcium-transporting ATPase 2 [K05850; EC 7.2.2.10]
- Bcl2 (24224): apoptosis regulator Bcl-2 [K02161]
- Cacna1c (24239): voltage-dependent L-type calcium channel subunit alpha-1C [K04850]
- Calm1 (24242): calmodulin-1 [K02183]
- Calm3 (24244): calmodulin-3 [K02183]
- Camk2b (24245): calcium/calmodulin-dependent protein kinase type II subunit beta isoform 2 [K04515; EC 2.7.11.17]
- Camk2d (24246): calcium/calmodulin-dependent protein kinase type II subunit delta [K04515; EC 2.7.11.17]
- Myl3 (24585): myosin light chain 3 [K12749]
- Ppp2r2d (246255): serine/threonine-protein phosphatase 2A 55 kDa regulatory subunit B delta isoform [K04354]
- Plcb1 (24654): 1-phosphatidylinositol 4,5-bisphosphate phosphodiesterase beta-1 [K05858; EC 3.1.4.11]
- Ppp1ca (24668): serine/threonine-protein phosphatase PP1-alpha catalytic subunit [K06269; EC 3.1.3.16]
- Ppp1cc (24669): serine/threonine-protein phosphatase PP1-gamma catalytic subunit isoform 1 [K06269; EC 3.1.3.16]
- Ppp2ca (24672): serine/threonine-protein phosphatase 2A catalytic subunit alpha isoform [K04382; EC 3.1.3.16]
- Ppp2cb (24673): serine/threonine-protein phosphatase 2A catalytic subunit beta isoform [K04382; EC 3.1.3.16]
- Prkca (24680): protein kinase C alpha type [K02677; EC 2.7.11.13]
- Slc9a1 (24782): sodium/hydrogen exchanger 1 [K05742]
- Tnnt2 (24837): troponin T, cardiac muscle isoform 1 [K12045]
- Tpm1 (24851): tropomyosin alpha-1 chain isoform Tpm1.6cy [K10373]
- Tpm4 (24852): tropomyosin alpha-4 chain [K10375]
- Gnas (24896): SCG6 (secretogranin VI) isoform SCG6 precursor [K04632]
- Adrb1 (24925): beta-1 adrenergic receptor [K04141]
- Plcb4 (25031): 1-phosphatidylinositol 4,5-bisphosphate phosphodiesterase beta-4 [K05858; EC 3.1.4.11]
- Akt2 (25233): RAC-beta serine/threonine-protein kinase [K04456; EC 2.7.11.1]
- Rapgef4 (252857): rap guanine nucleotide exchange factor 4 [K04351]
- Adcy6 (25289): adenylate cyclase type 6 isoform 2 [K08046; EC 4.6.1.1]
- Cacnb3 (25297): voltage-dependent L-type calcium channel subunit beta-3 [K04864]
- Atp1b3 (25390): sodium/potassium-transporting ATPase subunit beta-3 [K01540]
- Atp2a3 (25391): sarcoplasmic/endoplasmic reticulum calcium ATPase 3 [K05853; EC 7.2.2.10]
- Cacna2d1 (25399): voltage-dependent calcium channel subunit alpha-2/delta-1 isoform 3 precursor [K04858]
- Camk2a (25400): calcium/calmodulin-dependent protein kinase type II subunit alpha [K04515; EC 2.7.11.17]
- Kcne1 (25471): potassium voltage-gated channel subfamily E member 1 [K04894]
- Ppp1cb (25594): serine/threonine-protein phosphatase PP1-beta catalytic subunit [K06269; EC 3.1.3.16]
- Crem (25620): cAMP-responsive element modulator isoform 3 [K09052]
- Prkaca (25636): cAMP-dependent protein kinase catalytic subunit alpha [K04345; EC 2.7.11.11]
- Gnai3 (25643): guanine nucleotide-binding protein G(i) subunit alpha [K04630]
- Atp1b1 (25650): sodium/potassium-transporting ATPase subunit beta-1 [K01540]
- Scn5a (25665): sodium channel protein type 5 subunit alpha isoform 1 [K04838]
- Gnai1 (25686): guanine nucleotide-binding protein G(i) subunit alpha-1 [K04630]
- Tnnc1 (290561): troponin C, slow skeletal and cardiac muscles [K05865]
- Atp1a4 (29132): sodium/potassium-transporting ATPase subunit alpha-4 [K01539; EC 7.2.2.13]
- Adcy8 (29241): adenylate cyclase type 8 [K08048; EC 4.6.1.1]
- Tnni3 (29248): troponin I, cardiac muscle [K12044]
- Actc1 (29275): actin, alpha cardiac muscle 1 [K12314]
- Plcb3 (29322): 1-phosphatidylinositol 4,5-bisphosphate phosphodiesterase beta-3 [K05858; EC 3.1.4.11]
- Prkacb (293508): cAMP-dependent protein kinase catalytic subunit beta [K04345; EC 2.7.11.11]
- Adra1a (29412): alpha-1A adrenergic receptor [K04135]
- Adra1d (29413): alpha-1D adrenergic receptor [K04137]
- Akt3 (29414): RAC-gamma serine/threonine-protein kinase [K04456; EC 2.7.11.1]
- Mapk13 (29513): mitogen-activated protein kinase 13 [K04441; EC 2.7.11.24]
- Myh6 (29556): myosin-6 [K17751]
- Myh7 (29557): myosin-7 [K17751]
- Atp2b1 (29598): plasma membrane calcium-transporting ATPase 1 [K05850; EC 7.2.2.10]
- Atp2b3 (29599): plasma membrane calcium-transporting ATPase 3 [K05850; EC 7.2.2.10]
- Atp2b4 (29600): plasma membrane calcium-transporting ATPase 4 [K05850; EC 7.2.2.10]
- Fxyd2 (29639): sodium/potassium-transporting ATPase subunit gamma isoform a [K01538]
- Cacng1 (29658): voltage-dependent calcium channel gamma-1 subunit [K04866]
- Scn1b (29686): sodium channel subunit beta-1 isoform 1 precursor [K04845]
- Atp2a2 (29693): sarcoplasmic/endoplasmic reticulum calcium ATPase 2 isoform b [K05853; EC 7.2.2.10]
- Slc8a1 (29715): sodium/calcium exchanger 1 isoform 6 precursor [K05849]
- Cacna1d (29716): voltage-dependent L-type calcium channel subunit alpha-1D [K04851]
- Creb3 (298400): cyclic AMP-responsive element-binding protein 3 [K09048]
- Pik3cg (298947): phosphatidylinositol-4,5-bisphosphate 3-kinase catalytic subunit gamma isoform [K21289; EC 2.7.1.153]
- Ppp2r5e (299147): serine/threonine-protein phosphatase 2A 56 kDa regulatory subunit epsilon isoform [K11584]
- Cacna2d2 (300992): voltage-dependent calcium channel subunit alpha-2/delta-2 precursor [K04859]
- Adcy9 (302950): adenylate cyclase type 9 [K08049; EC 4.6.1.1]
- Adcy1 (305509): adenylate cyclase type 1 [K08041; EC 4.6.1.1]
- Cacna2d3 (306243): voltage-dependent calcium channel subunit alpha-2/delta-3 precursor [K04860]
- Calml3 (307100): calmodulin-like protein 3 [K02183]
- Ppp2r5b (309179): serine/threonine-protein phosphatase 2A 56 kDa regulatory subunit beta isoform [K11584]
- Creb3l4 (310616): cyclic AMP-responsive element-binding protein 3-like protein 4 [K09048]
- Cacna2d4 (312668): voltage-dependent calcium channel subunit alpha-2/delta-4 [K04861]
- Ppp2r5a (312754): serine/threonine-protein phosphatase 2A 56 kDa regulatory subunit alpha isoform [K11584]
- Rps6ka5 (314384): ribosomal protein S6 kinase alpha-5 [K04445; EC 2.7.11.1]
- Creb3l3 (314638): cyclic AMP-responsive element-binding protein 3-like protein 3 [K09048]
- Scn4b (315611): sodium channel subunit beta-4 precursor [K04848]
- Ppp2r1b (315648): serine/threonine-protein phosphatase 2A 65 kDa regulatory subunit A beta isoform [K03456]
- Popdc2 (360718): popeye domain-containing protein 2 [K26206]
- Creb3l1 (362165): cyclic AMP-responsive element-binding protein 3-like protein 1 [K09048]
- Creb3l2 (362339): cyclic AMP-responsive element-binding protein 3-like protein 2 [K09048]
- Ppp2r3c (362739): serine/threonine-protein phosphatase 2A regulatory subunit B'' subunit gamma [K11583]
- Ppp2r3a (363122): serine/threonine-protein phosphatase 2A regulatory subunit B'' subunit alpha [K11583]
- Ppp2r5d (363193): serine/threonine-protein phosphatase 2A 56 kDa regulatory subunit delta isoform isoform X2 [K11584]
- Myl2 (363925): myosin regulatory light chain 2, ventricular/cardiac muscle isoform [K10351]
- Calml5 (364774): calmodulin-like protein 5 [K02183]
- Popdc1 (365603): blood vessel epicardial substance [K21108]
- Atf6b (406169): cyclic AMP-dependent transcription factor ATF-6 beta [K09049]
- Pik3r5 (497931): phosphoinositide 3-kinase regulatory subunit 5 [K21290]
- Pik3r6 (497932): phosphoinositide 3-kinase regulatory subunit 6 [K21290]
- Creb5 (500131): cyclic AMP-responsive element-binding protein 5 [K09047]
- Tpm2 (500450): tropomyosin beta chain isoform Tpm2.1sm/cy [K10374]
- Calm2 (50663): calmodulin-2 [K02183]
- Cacnb1 (50688): voltage-dependent L-type calcium channel subunit beta-1 [K04862]
- Mapk3 (50689): mitogen-activated protein kinase 3 [K04371; EC 2.7.11.24]
- Adcy4 (54223): adenylate cyclase type 4 [K08044; EC 4.6.1.1]
- Cacnb4 (58942): voltage-dependent L-type calcium channel subunit beta-4 [K04865]
- Ppp1r1a (58977): protein phosphatase 1 regulatory subunit 1A [K08050]
- Rapgef3 (59326): rap guanine nucleotide exchange factor 3 [K08014]
- Mapk12 (60352): mitogen-activated protein kinase 12 [K04441; EC 2.7.11.24]
- Ppp2r2b (60660): serine/threonine-protein phosphatase 2A 55 kDa regulatory subunit B beta isoform [K04354]
- Popdc3 (641520): popeye domain-containing protein 3 [K26207]
- Scn7a (64155): sodium channel protein type 7 subunit alpha [K04839]
- Adcy3 (64508): adenylate cyclase type 3 [K08043; EC 4.6.1.1]
- Adcy5 (64532): adenylate cyclase type 5 [K08045; EC 4.6.1.1]
- Pln (64672): cardiac phospholamban [K05852]
- Ppp2r3b (682033): serine/threonine-protein phosphatase 2A regulatory subunit B'' subunit beta [K11583]
- Cacna1s (682930): voltage-dependent L-type calcium channel subunit alpha-1S [K04857]
- Myl4 (688228): myosin light chain 4 [K12750]
- Mapk11 (689314): mitogen-activated protein kinase 11 [K04441; EC 2.7.11.24]
- Ryr2 (689560): ryanodine receptor 2 isoform 1 [K04962]
- Ppp2r5c (691318): serine/threonine-protein phosphatase 2A 56 kDa regulatory subunit gamma isoform [K11584]
- Calml4 (691455): calmodulin-like protein 4 [K02183]
- Atf4 (79255): cyclic AMP-dependent transcription factor ATF-4 [K04374]
- Adcy2 (81636): adenylate cyclase type 2 [K08042; EC 4.6.1.1]
- Agtr1b (81638): type-1B angiotensin II receptor [K04166]
- Creb1 (81646): cyclic AMP-responsive element-binding protein 1 isoform A [K05870]
- Atf2 (81647): cyclic AMP-dependent transcription factor ATF-2 [K04450]
- Mapk14 (81649): mitogen-activated protein kinase 14 [K04441; EC 2.7.11.24]
- Gnai2 (81664): guanine nucleotide-binding protein G(i) subunit alpha-2 [K04630]
- Gnaq (81666): guanine nucleotide-binding protein G(q) subunit alpha [K04634]
- Kcnq1 (84020): potassium voltage-gated channel subfamily KQT member 1 [K04926]
- Cacng2 (84347): voltage-dependent calcium channel gamma-2 subunit [K04867]
- Atp1b4 (84396): protein ATP1B4 [K01540]
- Adcy7 (84420): adenylate cyclase type 7 [K08047; EC 4.6.1.1]
- Plcb2 (85240): 1-phosphatidylinositol 4,5-bisphosphate phosphodiesterase beta-2 [K05858; EC 3.1.4.11]

Compounds on the reference map, across all species
Calcium cation; H+; Diacylglycerol; Potassium cation; L-Noradrenaline; 3',5'-Cyclic AMP; L-Adrenaline; D-myo-Inositol 1,4,5-trisphosphate; Sodium cation; Isoproterenol

This pathway is Adrenergic signaling in cardiomyocytes - Rattus norvegicus (rat).
KEGG pathway rno04261
Class: Organismal Systems > Circulatory system

Cardiac myocytes express at least six subtypes of adrenergic receptor (AR) which include three subtypes of beta-AR (beta-1, beta-2, beta-3) and three subtypes of the alpha-1-AR (alpha-1A, alpha-1B, and alpha-1C). In the human heart the beta-1-AR is the pre- dominate receptor. Acute sympathetic stimulation of cardiac beta-1-ARs induces positive inotropic and chronotropic effects, the most effective mechanism to acutely increase output of the heart, by coupling to Gs, formation of cAMP by adenylyl cyclase (AC), and PKA- dependent phosphorylation of various target proteins (e.g., ryanodine receptor [RyR]; phospholamban [PLB], troponin I [TnI], and the L-type Ca2+ channel [LTCC]). Chronic beta-1-AR stimulation is detrimental and induces cardiomyocyte hypertrophy and apoptosis. beta-2-AR coupled to Gs exerts a proapoptotic action as well as beta-1-AR, while beta-2-AR coupled to Gi exerts an antiapoptotic action.

Related pathways
- Calcium signaling pathway; PI3K-Akt signaling pathway; Cardiac muscle contraction

References
- Grimm M and Brown JH. Beta-adrenergic receptor signaling in the heart: role of CaMKII. J Mol Cell Cardiol 48:322-30 (2010) doi:10.1016/j.yjmcc.2009.10.016
- Yang JH and Saucerman JJ. Computational models reduce complexity and accelerate insight into cardiac signaling networks. Circ Res 108:85-97 (2011) doi:10.1161/CIRCRESAHA.110.223602
- Schaub MC et al. Integration of calcium with the signaling network in cardiac myocytes. J Mol Cell Cardiol 41:183-214 (2006) doi:10.1016/j.yjmcc.2006.04.005
- Taggart P et al. Anger, emotion, and arrhythmias: from brain to heart. Front Physiol 2:67 (2011) doi:10.3389/fphys.2011.00067
- Bers DM. Calcium cycling and signaling in cardiac myocytes. Annu Rev Physiol 70:23-49 (2008) doi:10.1146/annurev.physiol.70.113006.100455
- Soltis AR and Saucerman JJ. Synergy between CaMKII substrates and beta-adrenergic signaling in regulation of cardiac myocyte Ca(2+) handling. Biophys J 99:2038-47 (2010) doi:10.1016/j.bpj.2010.08.016
- Wallukat G. The beta-adrenergic receptors. Herz 27:683-90 (2002) doi:10.1007/s00059-002-2434-z
- Xiao RP. Beta-adrenergic signaling in the heart: dual coupling of the beta2-adrenergic receptor to G(s) and G(i) proteins. Sci STKE 2001:re15 (2001) doi:10.1126/stke.2001.104.re15
- Xiao RP et al. Recent advances in cardiac beta(2)-adrenergic signal transduction. Circ Res 85:1092-100 (1999) doi:10.1161/01.RES.85.11.1092
- Zheng M et al. Emerging concepts and therapeutic implications of beta-adrenergic receptor subtype signaling. Pharmacol Ther 108:257-68 (2005) doi:10.1016/j.pharmthera.2005.04.006
- Kuzumoto M et al. Simulation analysis of intracellular Na+ and Cl- homeostasis during beta 1-adrenergic stimulation of cardiac myocyte. Prog Biophys Mol Biol 96:171-86 (2008) doi:10.1016/j.pbiomolbio.2007.07.005
- Bers DM. Cardiac excitation-contraction coupling. Nature 415:198-205 (2002) doi:10.1038/415198a
- Ho D et al. Modulation of beta-adrenergic receptor signaling in heart failure and longevity: targeting adenylyl cyclase type 5. Heart Fail Rev 15:495-512 (2010) doi:10.1007/s10741-010-9183-5
- Saucerman JJ and McCulloch AD. Mechanistic systems models of cell signaling networks: a case study of myocyte adrenergic regulation. Prog Biophys Mol Biol 85:261-78 (2004) doi:10.1016/j.pbiomolbio.2004.01.005
- Yano M et al. Altered intracellular Ca2+ handling in heart failure. J Clin Invest 115:556-64 (2005) doi:10.1172/JCI24159
- Wehrens XH and Marks AR. Novel therapeutic approaches for heart failure by normalizing calcium cycling. Nat Rev Drug Discov 3:565-73 (2004) doi:10.1038/nrd1440
- Triposkiadis F et al. The sympathetic nervous system in heart failure physiology, pathophysiology, and clinical implications. J Am Coll Cardiol 54:1747-62 (2009) doi:10.1016/j.jacc.2009.05.015
- Barry SP et al. Molecular regulation of cardiac hypertrophy. Int J Biochem Cell Biol 40:2023-39 (2008) doi:10.1016/j.biocel.2008.02.020
